One carbon pool by folate - Natronosalvus rutilus
KEGG pathway sawl00670
Organism: Natronosalvus rutilus (Prokaryotes > Archaea > Methanobacteriota > Natronosalvus)
Derived from the reference map by orthology, which does not show that the pathway is active here.
Class: Metabolism > Metabolism of cofactors and vitamins

[C1-unit interconversion, prokaryotes (module M00140, complete in this genome)]
(1) Tetrahydrofolate <=> 5,10-Methylenetetrahydrofolate. 5,10-Methylenetetrahydrofolate + Glycine + H2O <=> Tetrahydrofolate + L-Serine (R00945, EC 2.1.2.1). Catalysed by glycine hydroxymethyltransferase: NGM29_13070.
(2) 5,10-Methylenetetrahydrofolate <=> 5,10-Methenyltetrahydrofolate. 5,10-Methylenetetrahydrofolate + NADP+ <=> 5,10-Methenyltetrahydrofolate + NADPH (R01220, EC 1.5.1.5). Catalysed by methylenetetrahydrofolate dehydrogenase (NADP+) / methenyltetrahydrofolate cyclohydrolase: NGM29_11430.
(3) 5,10-Methenyltetrahydrofolate <=> 10-Formyltetrahydrofolate. 5,10-Methenyltetrahydrofolate + H2O <=> 10-Formyltetrahydrofolate + H+ (R01655, EC 3.5.4.9). Catalysed by methylenetetrahydrofolate dehydrogenase (NADP+) / methenyltetrahydrofolate cyclohydrolase: NGM29_11430.
(4) 10-Formyltetrahydrofolate <=> Tetrahydrofolate. Tetrahydrofolate + Formate + ATP <=> ADP + Orthophosphate + 10-Formyltetrahydrofolate (R00943, EC 6.3.4.3). Catalysed by formate--tetrahydrofolate ligase: NGM29_15915.

[Further reactions]
  Tetrahydrofolate <=> 5,10-Methylenetetrahydrofolate. [Protein]-S8-aminomethyldihydrolipoyllysine + Tetrahydrofolate <=> Dihydrolipoylprotein + 5,10-Methylenetetrahydrofolate + Ammonia (R04125, EC 2.1.2.10). Catalysed by glycine cleavage system T protein (aminomethyltransferase): NGM29_02125, gcvT (NGM29_11075).
  5,10-Methylenetetrahydrofolate <=> Dihydrofolate. dUMP + 5,10-Methylenetetrahydrofolate <=> Dihydrofolate + dTMP (R02101, EC 2.1.1.45). Catalysed by thymidylate synthase: thyA (NGM29_14070).
  Dihydrofolate <=> Tetrahydrofolate. Tetrahydrofolate + NAD+ <=> Dihydrofolate + NADH + H+ (R00936, EC 1.5.1.3). Catalysed by dihydrofolate reductase: NGM29_14075.
  Dihydrofolate <=> Tetrahydrofolate. Tetrahydrofolate + NADP+ <=> Dihydrofolate + NADPH + H+ (R00939, EC 1.5.1.3). Catalysed by dihydrofolate reductase: NGM29_14075.
  5,10-Methenyltetrahydrofolate => Folinic acid. Folinic acid <=> 5,10-Methenyltetrahydrofolate + H2O (R02300, EC 2.1.2.10). Catalysed by glycine cleavage system T protein (aminomethyltransferase): NGM29_02125, gcvT.
  Folinic acid => 5,10-Methenyltetrahydrofolate. ATP + Folinic acid + H+ <=> ADP + Orthophosphate + 5,10-Methenyltetrahydrofolate (R02301, EC 6.3.3.2). Catalysed by 5-formyltetrahydrofolate cyclo-ligase: NGM29_01775.
  5,10-Methenyltetrahydrofolate => Tetrahydrofolate. 5'-Phosphoribosylglycinamide + 5,10-Methenyltetrahydrofolate + H2O <=> 5'-Phosphoribosyl-N-formylglycinamide + Tetrahydrofolate (R04326, EC 2.1.2.2). Catalysed by phosphoribosylglycinamide/phosphoribosylaminoimidazolecarboxamide formyltransferase: purH (NGM29_01545).
  10-Formyltetrahydrofolate => Tetrahydrofolate. 10-Formyltetrahydrofolate + H2O <=> Formate + Tetrahydrofolate (R00944, EC 3.5.1.10). Catalysed by formyltetrahydrofolate deformylase: NGM29_04895.
  10-Formyltetrahydrofolate => Tetrahydrofolate. L-Methionyl-tRNA + 10-Formyltetrahydrofolate <=> Tetrahydrofolate + N-Formylmethionyl-tRNA (R03940, EC 2.1.2.9). Catalysed by methionyl-tRNA formyltransferase: NGM29_05920.
  10-Formyltetrahydrofolate <=> Tetrahydrofolate. 10-Formyltetrahydrofolate + 5'-Phosphoribosylglycinamide <=> Tetrahydrofolate + 5'-Phosphoribosyl-N-formylglycinamide (R04325, EC 2.1.2.2). Catalysed by phosphoribosylglycinamide/phosphoribosylaminoimidazolecarboxamide formyltransferase: purH.
  10-Formyltetrahydrofolate <=> Tetrahydrofolate. 10-Formyltetrahydrofolate + 1-(5'-Phosphoribosyl)-5-amino-4-imidazolecarboxamide <=> Tetrahydrofolate + 1-(5'-Phosphoribosyl)-5-formamido-4-imidazolecarboxamide (R04560, EC 2.1.2.3). Catalysed by phosphoribosylglycinamide/phosphoribosylaminoimidazolecarboxamide formyltransferase: purH.
  Folate => Tetrahydrofolate. Tetrahydrofolate + 2 NAD+ <=> Folate + 2 NADH + 2 H+ (R00937, EC 1.5.1.3). Catalysed by dihydrofolate reductase: NGM29_14075.
  Folate => Tetrahydrofolate. Tetrahydrofolate + 2 NADP+ <=> Folate + 2 NADPH + 2 H+ (R00940, EC 1.5.1.3). Catalysed by dihydrofolate reductase: NGM29_14075.
  Folate <=> Dihydrofolate. Dihydrofolate + NAD+ <=> Folate + NADH + H+ (R02235, EC 1.5.1.3). Catalysed by dihydrofolate reductase: NGM29_14075.
  Folate <=> Dihydrofolate. Dihydrofolate + NADP+ <=> Folate + NADPH + H+ (R02236, EC 1.5.1.3). Catalysed by dihydrofolate reductase: NGM29_14075.

[Modules complete in this genome]
  Methionine degradation (M00035)
  C1-unit interconversion, prokaryotes (M00140)
  Cysteine biosynthesis, homocysteine + serine => cysteine (M00338)
  Glycine cleavage system (M00621)
